Pathway: ABC transporters - Clostridium tetani 12124569
KEGG pathway ctet02010
Organism: Clostridium tetani 12124569 (Prokaryotes > Bacteria > Clostridia > Clostridium)
Derived from the reference map by orthology, which does not show that the pathway is active here.
Class: Environmental Information Processing > Membrane transport

[Interactions and regulation (reference wiring, genes placed by orthology)]
Orthophosphate is linked to the complex of pstB + BN906_01214 [pstA] + pstC + BN906_01212 [pstS] (relation type not given).
Taurine is linked to the complex of tauB + tauC + BN906_01517 [tauA] (relation type not given).
Sodium cation is linked to the complex of natA + natB (relation type not given).
Bacitracin is linked to the complex of bcrA_2 + BN906_01947 [bcrB] (relation type not given).
Fe3+ is linked to the complex of sfuC + sfuB + BN906_00283 [afuA] (relation type not given).
Betaine/Choline/L-Proline is linked to the complex of BN906_02556 [proV] + BN906_02555 [proW] + BN906_02554 [proX] (relation type not given).
Betaine/Choline/L-Proline is linked to the complex of BN906_00396 [opuA] + BN906_00395 [opuC] (relation type not given).
D-Methionine is linked to the complex of BN906_01460 [metN] + BN906_01459 [metI] + BN906_01458 [metQ] (relation type not given).
Adenosine/Inosine/Uridine is linked to the complex of tmpC + rbsC_1 + BN906_00392 [nupA] + mglC_1 (relation type not given).
Zinc cation is linked to the complex of znuC + znuB + znuA (relation type not given).
Methyl beta-D-galactoside is linked to the complex of mglA + mglC_2 + BN906_00903 [mglB] (relation type not given).
AI-2/D-Ribose/D-Xylose is linked to the complex of rbsA_2/rbsA_3 + rbsC_2/rbsC_3 + BN906_00956 [rbsB]/BN906_02560 [rbsB] (relation type not given).
Cobalt ion is linked to the complex of cbiQ_1 + cbiM + cbiN (relation type not given).
Nickel is linked to the complex of cbiQ_1 + cbiM (relation type not given).
Biotin is linked to bioY/BN906_02008 [bioY] (relation type not given).
Biotin is linked to the complex of cbiQ_3/BN906_00789 [ecfT] + BN906_02826 [ecfA1] + bioY/BN906_02008 [bioY] + cbiO (relation type not given).

[Genes]
BN906_01517: taurine-binding periplasmic protein precursor [K15551]
tauC (BN906_01516): taurine transport system permease protein tauC [K15552]
tauB (BN906_01518): taurine transport ATP-binding protein tauB [K10831; EC 7.6.2.7]
BN906_00283: iron(III)-binding periplasmic protein precursor [K02012]
sfuB (BN906_00284): iron ABC transporter permease [K02011]
sfuC (BN906_00285): iron(III)-transport ATP-binding protein sfuC [K02010; EC 7.2.2.7]
BN906_02554: glycine betaine-binding protein [K02002]
BN906_02555: glycine-betaine binding permease protein [K02001]
BN906_02556: glycine betaine transport ATP-binding protein [K02000; EC 7.6.2.9]
BN906_00395: glycine/betaine transport system permeaseprotein [K05845]
BN906_00396: glycine/betaine transport ATP-binding protein [K05847; EC 7.6.2.9]
tmpC (BN906_00391): membrane lipoprotein tmpC precursor [K07335]
mglC_1 (BN906_00393): galactoside transport system permease proteinmglC [K23535]
rbsC_1 (BN906_00394): ribose transport system permease protein rbsC [K23536]
BN906_00392: sugar transport ATP-binding protein [K23537]
BN906_00956: D-ribose-binding periplasmic protein [K10439]
BN906_02560: ribose ABC transporter periplasmicD-ribose-binding protein [K10439]
rbsC_2 (BN906_00955): ribose transport system permease protein rbsC [K10440]
rbsC_3 (BN906_02561): ribose transport system permease protein rbsC [K10440]
rbsA_2 (BN906_00954): ribose transport ATP-binding protein rbsA [K10441; EC 7.5.2.7]
rbsA_3 (BN906_02562): ribose transport ATP-binding protein rbsA [K10441; EC 7.5.2.7]
rbsD (BN906_02563): D-ribose pyranase [K06726; EC 5.4.99.62]
BN906_00903: D-galactose-binding periplasmic proteinprecursor [K10540]
mglC_2 (BN906_00905): beta-methylgalactoside transporter innermembrane component [K10541]
mglA (BN906_00904): galactoside transport ATP-binding protein mglA [K10542; EC 7.5.2.11]
BN906_01212: phosphate-binding periplasmic protein [K02040]
pstC (BN906_01213): phosphate transport system permease proteinpstC [K02037]
BN906_01214: ABC transporter permease protein [K02038]
pstB (BN906_01215): phosphate transport ATP-binding protein pstB [K02036; EC 7.3.2.1]
BN906_01458: ABC transporter substrate binding protein [K02073]
BN906_01459: binding-protein-dependent transport system innermembrane protein [K02072]
BN906_01460: ABC transporter ATP-binding protein [K02071]
znuA (BN906_02574): high-affinity Zinc uptake system protein znuA [K09815]
znuB (BN906_02576): high-affinity Zinc uptake system membraneprotein znuB [K09816]
znuC (BN906_02575): high-affinity Zinc uptake system ATP-bindingprotein znuC [K09817; EC 7.2.2.20]
cbiN (BN906_00761): cobalt transport protein [K02009]
cbiM (BN906_00760): cobalt transport protein CbiM [K02007]
cbiQ_1 (BN906_00762): cobalt transport protein cbiQ [K02008]
BN906_02008: BioY family protein [K03523]
bioY (BN906_02293): bioY protein [K03523]
BN906_00789: cobalt transport protein [K16785]
cbiQ_3 (BN906_02824): cobalt transport protein cbiQ [K16785]
BN906_02826: cobalt transporter ATP-binding subunit [K16786; EC 7.-.-.-]
cbiO (BN906_02825): cobalt transporter ATP-binding subunit [K16787; EC 7.-.-.-]
natB (BN906_01650): Na+ ABC transporter natB [K09696]
natA (BN906_01651): sodium export ATP-binding protein natA [K09697; EC 7.2.2.4]
BN906_01947: membrane spanning protein [K19310]
bcrA_2 (BN906_01948): bacitracin transport ATP-binding protein bcrA [K19309]
spaE (BN906_00645): lantibiotic permease protein spaE/mutE [K20491]
spaG (BN906_00646): lantibiotic transport-associated permeasespaG/mutG [K20492]
BN906_00644: antibiotic transport ATP-binding proteinspaF/mutF [K20490]
ftsX (BN906_02750): cell division protein ftsX [K09811]
ftsE (BN906_02751): cell division ATP-binding protein ftsE [K09812]
BN906_02182: membrane spanning protein [K16919]
BN906_02181: ABC transporter ATP-binding protein [K16921]
BN906_00964: transporter [K14698; EC 7.-.-.-]
BN906_01536: transporter [K14698; EC 7.-.-.-]
BN906_00965: transporter [K14699; EC 7.-.-.-]
BN906_01535: transporter [K14699; EC 7.-.-.-]
BN906_00449: multidrug resistance ABC transporter [K18887]
BN906_00450: multidrug resistance ABC transporter [K18888]
